One subsystem of AGORA2 Klebsiella pneumoniae CHS153, a genome-scale metabolic model of Klebsiella pneumoniae CHS153, version 2.01: 11 reactions and 16 genes.
Reactions are grouped by the subsystem they have in other AGORA2 strains.

- L-alanine + glyoxylate → Glycine + Pyruvate in the cytoplasm. Alanine glyoxylate aminotransferase (irreversible) (EC 2.6.1.44), encoded by Klebsiella_pneumoniae_CHS153__.RAST.CDS.8 and Klebsiella_pneumoniae_CHS153__.RAST.CDS.8.
- L-alanine ⇌ D-alanine in the cytoplasm. Alanine Racemase (EC 5.1.1.1), encoded by Klebsiella_pneumoniae_CHS153__.RAST.CDS.2407 or Klebsiella_pneumoniae_CHS153__.RAST.CDS.3265.
- 2 D-alanine + ATP → ADP + D-Alanyl-D-alanine + H+ + phosphate in the cytoplasm. D-alanine--D-alanine ligase (EC 6.3.2.4), no gene assigned.
- D-alanine + FAD + H2O → FADH2 + Ammonium + Pyruvate in the cytoplasm. D-Amino acid dehydrogenase (EC 1.4.99.1), encoded by Klebsiella_pneumoniae_CHS153__.RAST.CDS.3266 or Klebsiella_pneumoniae_CHS153__.RAST.CDS.3112.
- N(omega)-(L-Arginino)succinate ⇌ L-arginine + Fumarate in the cytoplasm. Argininosuccinate Lyase (EC 4.3.2.1), encoded by Klebsiella_pneumoniae_CHS153__.RAST.CDS.2234.
- L-aspartate + ATP + L-citrulline → AMP + N(omega)-(L-Arginino)succinate + H+ + Diphosphate in the cytoplasm. Argininosuccinate Synthase (EC 6.3.4.5), encoded by Klebsiella_pneumoniae_CHS153__.RAST.CDS.4824.
- L-aspartate + ATP + L-glutamine + H2O → AMP + L-asparagine + L-glutamate + H+ + Diphosphate in the cytoplasm. Asparagine Synthase (Glutamine-Hydrolysing) (EC 6.3.5.4), encoded by Klebsiella_pneumoniae_CHS153__.RAST.CDS.1231.
- L-asparagine + H2O → L-aspartate + Ammonium in the cytoplasm. L-Asparagine Amidohydrolase / Cyanoamino Acid Metabolism / Nitrogen Metabolism Ec:3.5.1.1 Ec:3.5.1.38, encoded by Klebsiella_pneumoniae_CHS153__.RAST.CDS.723.
- L-aspartate + ATP + Ammonium → AMP + L-asparagine + H+ + Diphosphate in the cytoplasm. asparagine synthetase (EC 6.3.1.1), encoded by Klebsiella_pneumoniae_CHS153__.RAST.CDS.5412.
- L-aspartate → Fumarate + Ammonium in the cytoplasm. L-aspartase (EC 4.3.1.1), encoded by Klebsiella_pneumoniae_CHS153__.RAST.CDS.2507.
- 2-Oxoglutarate + L-aspartate ⇌ L-glutamate + Oxaloacetate in the cytoplasm. Aspartate Transaminase (EC 2.6.1.1), encoded by Klebsiella_pneumoniae_CHS153__.RAST.CDS.372 or Klebsiella_pneumoniae_CHS153__.RAST.CDS.1354 or Klebsiella_pneumoniae_CHS153__.RAST.CDS.1355 or Klebsiella_pneumoniae_CHS153__.RAST.CDS.920 or Klebsiella_pneumoniae_CHS153__.RAST.CDS.1580.

Genes: Klebsiella_pneumoniae_CHS153__.RAST.CDS.8, Klebsiella_pneumoniae_CHS153__.RAST.CDS.2407, Klebsiella_pneumoniae_CHS153__.RAST.CDS.3265, Klebsiella_pneumoniae_CHS153__.RAST.CDS.2234, Klebsiella_pneumoniae_CHS153__.RAST.CDS.4824, Klebsiella_pneumoniae_CHS153__.RAST.CDS.1231, Klebsiella_pneumoniae_CHS153__.RAST.CDS.5412, Klebsiella_pneumoniae_CHS153__.RAST.CDS.2507, Klebsiella_pneumoniae_CHS153__.RAST.CDS.372, Klebsiella_pneumoniae_CHS153__.RAST.CDS.1354, Klebsiella_pneumoniae_CHS153__.RAST.CDS.1355, Klebsiella_pneumoniae_CHS153__.RAST.CDS.920, Klebsiella_pneumoniae_CHS153__.RAST.CDS.1580, Klebsiella_pneumoniae_CHS153__.RAST.CDS.3266, Klebsiella_pneumoniae_CHS153__.RAST.CDS.3112, Klebsiella_pneumoniae_CHS153__.RAST.CDS.723

Subsystem: Alanine and aspartate metabolism